Tetrahydrofolate biosynthesis in Cellulosimicrobium cellulans F16

Class: Cofactor biosynthesis. Proteins placed by automatic annotation (unreviewed entries).

Sub-pathway: 2-amino-4-hydroxy-6-hydroxymethyl-7,8-dihydropteridine diphosphate from 7,8-dihydroneopterin triphosphate
Step 4 of 4: 2-amino-4-hydroxy-6-hydroxymethyldihydropteridine diphosphokinase (EC 2.7.6.3); dihydroneopterin aldolase (EC 4.1.2.25). Genes: M768_09365 (A0A0M0FAS0)
  6-hydroxymethyl-7,8-dihydropterin + ATP = (7,8-dihydropterin-6-yl)methyl diphosphate + AMP + H(+) [RHEA:11412]
  7,8-dihydroneopterin = 6-hydroxymethyl-7,8-dihydropterin + glycolaldehyde [RHEA:10540]

Sub-pathway: 7,8-dihydrofolate from 2-amino-4-hydroxy-6-hydroxymethyl-7,8-dihydropteridine diphosphate and 4-aminobenzoate
Step 1 of 2: dihydropteroate synthase (EC 2.5.1.15). Genes: M768_09370 (A0A0M0FA80)
  (7,8-dihydropterin-6-yl)methyl diphosphate + 4-aminobenzoate = 7,8-dihydropteroate + diphosphate [RHEA:19949]

Not placed at a step:
Other members. Genes: M768_08755 (A0A0M0F9B4)
